AGORA2 Eubacterium saphenum ATCC 49989: Folate metabolism
Organism: Eubacterium saphenum ATCC 49989
14 reactions and 11 genes.

reaction | equation | compartment | EC | gene rule | PMID
DHFS: dihydrofolate synthase | ATP + Dihydropteroate + L-glutamate -> ADP + 7,8-Dihydrofolate + H+ + phosphate | cytosol | 6.3.2.12 | 592031.3.108_11_19.peg | -
DHFOR2: dihydrofolate reductase | 7,8-Dihydrofolate + NADP+ <-> Folate + NADPH | cytosol | 1.5.1.3 | g.2572.peg.414 | -
DHFR: Dihydrofolate Reductase | 7,8-Dihydrofolate + H+ + NADPH <-> NADP+ + 5,6,7,8-Tetrahydrofolate | cytosol | 1.5.1.3 | 592031.3.755_12.peg | -
FPGS: Folylpolyglutamate Synthetase | ATP + 4 L-glutamate + 5,6,7,8-Tetrahydrofolate -> pentaglutamyl folate (THF) + ADP + 3 H2O + H+ + phosphate | cytosol | 6.3.2.17 | 592031.3.peg.108 | -
FPGS_tm: TetrahydrofolateL-glutamate gamma-ligase (ADP-forming) | ATP + L-glutamate + 5,6,7,8-Tetrahydrofolate -> ADP + H+ + phosphate + Tetrahydrofolyl-[Glu](2) | cytosol | 6.3.2.17 | 592031.3.108_11_19.peg | -
FTHFL: Formate-Tetrahydrofolate Ligase | ATP + Formate + 5,6,7,8-Tetrahydrofolate -> 10-Formyltetrahydrofolate + ADP + phosphate | cytosol | 6.3.2.17 | g.2572.peg.93 | -
FPGS7: Folylpolyglutamate Synthetase (10Fthf) | 10-Formyltetrahydrofolate + ATP + 4 L-glutamate -> 10-formyltetrahydrofolate-[Glu](5) + ADP + 3 H2O + H+ + phosphate | cytosol | 6.3.2.17 | g.2572.peg.519 and g.2572.peg.519 | -
MTHFC: Methenyltetrahydrofolate Cyclohydrolase | H2O + 5,10-Methenyltetrahydrofolate <-> 10-Formyltetrahydrofolate + H+ | cytosol | 3.5.4.9 | g.2572.peg.93 or (g.2572.peg.395 and g.2572.peg.395) | -
GLUFORT: Glutamate formiminotransferase (EC 2.1.2.5) @ Glutamate formyltransferase | 5-Formiminotetrahydrofolate + L-glutamate <-> N-Formimidoyl-L-glutamate + H+ + 5,6,7,8-Tetrahydrofolate | cytosol | 2.1.2.5 | g.2572.peg.221 | -
GLYCL: Glycine Cleavage System | Glycine + NAD+ + 5,6,7,8-Tetrahydrofolate -> CO2 + 5,10-Methylenetetrahydrofolate + NADH + Ammonium | cytosol | 2.1.2.10 | g.2572.peg.289 | -
MTHFD: Methylenetetrahydrofolate Dehydrogenase (NADP) | 5,10-Methylenetetrahydrofolate + NADP+ <-> 5,10-Methenyltetrahydrofolate + NADPH | cytosol | 1.5.1.5 | g.2572.peg.395 and g.2572.peg.395 | -
FOMETR: aminomethyltransferase | 5-formyltetrahydrofolate(2-) + H+ <-> H2O + 5,10-Methenyltetrahydrofolate | cytosol | - | g.2572.peg.289 | -
FORTHFC: Formiminotetrahydrofolate Cyclodeaminase (Ec 4.3.1.4) | 5-Formiminotetrahydrofolate + 2 H+ <-> 5,10-Methenyltetrahydrofolate + Ammonium | cytosol | 3.2.1.18 | g.2572.peg.936 | -
FTHFCL: 5-Formethyltetrahydrofolate Cyclo-Ligase | 5-formyltetrahydrofolate(2-) + ATP -> ADP + 5,10-Methenyltetrahydrofolate + phosphate | cytosol | 6.3.3.2 | g.2572.peg.932 | -